Pathway: Biosynthesis of various antibiotics - Cupriavidus pauculus
KEGG pathway cpau00998
Organism: Cupriavidus pauculus (Prokaryotes > Bacteria > Betaproteobacteria > Cupriavidus)
Projected from a reference pathway through KEGG orthologs, so not all of it need apply to this organism.
Class: Metabolism > Biosynthesis of other secondary metabolites

Reactions:
- Anthraniloyl-CoA => 2-Methylquinolin-4-ol. Anthraniloyl-CoA + 2 Malonyl-CoA <=> 2-Methylquinolin-4-ol + 3 CO2 + 3 CoA (R12049, EC 2.3.1.-). Catalysed by acyl carrier protein: EHF44_18690, EHF44_18695, EHF44_11230.
- Phosphoenolpyruvate <=> 3-Phosphonopyruvate (R00661, EC 5.4.2.9). Catalysed by phosphoenolpyruvate phosphomutase: aepX (EHF44_14440).
- 3-Phosphonopyruvate => Phosphonoacetaldehyde. 3-Phosphonopyruvate <=> Phosphonoacetaldehyde + CO2 (R04053, EC 4.1.1.82). Catalysed by phosphonopyruvate decarboxylase: aepY (EHF44_14445).
